A KEGG organism pathway
Organism: Deinococcus actinosclerus (Prokaryotes > Bacteria > Deinococcota > Deinococcus)
The steps and any description are KEGG's general ones. This genome's genes are matched to them by orthology.

Reaction sequence 1 (genes listed for only part of it):
Step 1: Phosphatidate => CDP-diacylglycerol. CTP + Phosphatidate <=> Diphosphate + CDP-diacylglycerol (R01799, EC 2.7.7.41). Catalysed by phosphatidate cytidylyltransferase: AUC44_09555.
Step 2: CDP-diacylglycerol => Phosphatidylserine. Reaction R01800. No gene is listed for this step.
Step 3: Phosphatidylserine => Phosphatidylethanolamine. Phosphatidylserine <=> Phosphatidylethanolamine + CO2 (R02055, EC 4.1.1.65). Catalysed by phosphatidylserine decarboxylase: AUC44_12130.

Further reactions:
1,2-Diacyl-sn-glycerol => Phosphatidate. ATP + 1,2-Diacyl-sn-glycerol <=> ADP + Phosphatidate (R02240, EC 2.7.1.107). Catalysed by diacylglycerol kinase (ATP): AUC44_07345; diacylglycerol kinase (ATP): AUC44_01945, AUC44_01950, AUC44_06920.
sn-Glycero-3-phosphocholine => sn-Glycerol 3-phosphate + Choline. sn-Glycero-3-phosphocholine + H2O <=> Choline + sn-Glycerol 3-phosphate (R01030, EC 3.1.4.46). Catalysed by glycerophosphoryl diester phosphodiesterase: AUC44_02770.
sn-Glycerol 3-phosphate <=> Glycerone phosphate. sn-Glycerol 3-phosphate + NAD+ <=> Glycerone phosphate + NADH + H+ (R00842, EC 1.1.1.94). Catalysed by glycerol-3-phosphate dehydrogenase (NAD(P)+): AUC44_01970.
1-Acyl-sn-glycerol 3-phosphate => Phosphatidate. Phosphatidate + CoA <=> 1-Acyl-sn-glycerol 3-phosphate + Acyl-CoA (R02241, EC 2.3.1.51). Catalysed by 1-acyl-sn-glycerol-3-phosphate acyltransferase: AUC44_03425, AUC44_13885.
sn-Glycerol 3-phosphate <=> Glycerone phosphate. sn-Glycerol 3-phosphate + NADP+ <=> Glycerone phosphate + NADPH + H+ (R00844, EC 1.1.1.94). Catalysed by glycerol-3-phosphate dehydrogenase (NAD(P)+): AUC44_01970.
sn-Glycerol 3-phosphate => 1-Acyl-sn-glycerol 3-phosphate. Acyl phosphate + sn-Glycerol 3-phosphate <=> 1-Acyl-sn-glycerol 3-phosphate + Orthophosphate (R12241, EC 2.3.1.275). Catalysed by acyl phosphate:glycerol-3-phosphate acyltransferase: AUC44_11830, AUC44_15550.
sn-Glycero-3-phosphoethanolamine => Ethanolamine + sn-Glycerol 3-phosphate. sn-Glycero-3-phosphoethanolamine + H2O <=> Ethanolamine + sn-Glycerol 3-phosphate (R01470, EC 3.1.4.46). Catalysed by glycerophosphoryl diester phosphodiesterase: AUC44_02770.
Phosphatidylglycerophosphate => Phosphatidylglycerol. Phosphatidylglycerophosphate + H2O <=> Phosphatidylglycerol + Orthophosphate (R02029, EC 3.1.3.27). Catalysed by phosphatidylglycerophosphatase: AUC44_01050.

Name of this pathway: Glycerophospholipid metabolism - Deinococcus actinosclerus
KEGG pathway dab00564
Class: Metabolism > Lipid metabolism
